Organism: Acinetobacter higginsii. Proteins placed by automatic annotation (unreviewed entries).

Sub-pathway: IMP from hypoxanthine
Step 1 of 1: hypoxanthine phosphoribosyltransferase (EC 2.4.2.8). Genes: F902_01242 (N9T775)
  GMP + diphosphate = guanine + 5-phospho-alpha-D-ribose 1-diphosphate [RHEA:25424]
  IMP + diphosphate = hypoxanthine + 5-phospho-alpha-D-ribose 1-diphosphate [RHEA:17973]

Pathway: IMP biosynthesis via salvage pathway (purine metabolism) in Acinetobacter higginsii.
